N-acetylmuramate degradation in Micromonospora polyrhachis

Class: Amino-sugar metabolism. Proteins placed by automatic annotation (unreviewed entries).

Member: N-acetylmuramic acid 6-phosphate etherase (EC 4.2.1.126). Genes: murQ (FHR38_004162, A0A7W7ST26)
  N-acetyl-D-muramate 6-phosphate + H2O = N-acetyl-D-glucosamine 6-phosphate + (R)-lactate [RHEA:26410]
